Organism: Grimontia hollisae FDAARGOS 111, genome GCF_001558255.2 (Gammaproteobacteria); 5 of 7 orthologous groups of one pathway present.

- NrdD, Anaerobic ribonucleoside-triphosphate reductase (COG1328; EC 1.1.98.6): AL542_RS01470 (WP_005502696.1, 706 aa)
  a ribonucleoside 5'-triphosphate + formate + H(+) = a 2'-deoxyribonucleoside 5'-triphosphate + CO2 + H2O
- Dcd, dCTP deaminase (COG0717; EC 3.5.4.13): AL542_RS14760 (WP_005503311.1, 198 aa)
  dCTP + H2O + H(+) = dUTP + NH4(+)
- Dut, dUTP pyrophosphatase (dUTPase) (COG0756; EC 3.6.1.23): AL542_RS08865 (WP_061047231.1, 151 aa)
  dUTP + H2O = dUMP + diphosphate + H(+)
- ThyA, Thymidylate synthase (COG0207; EC 2.1.1.45): AL542_RS12590 (WP_005503894.1, 279 aa)
  dUMP + (6R)-5,10-methylene-5,6,7,8-tetrahydrofolate = 7,8-dihydrofolate + dTMP
- Tmk, Thymidylate kinase (COG0125; EC 2.7.4.9): AL542_RS03625 (WP_005505956.1, 211 aa)
  dTMP + ATP = dTDP + ADP
Not found in this genome: Dut2 (COG4508), ThyX (COG1351)

Pathway or system: Thymidylate biosynthesis.
